Regulon: LOC104806143 targets
Species: Tarenaya hassleriana
Database: PlantRegMap
Product: ethylene-responsive transcription factor ERF091
Method: promoter scan with the factor's binding motif, no further support

Genes with the motif in their promoter (2170):
LOC104818033, LOC104820857, LOC104807106, LOC104803974, LOC104813865, LOC104818547, LOC104801793, LOC104808849, LOC104819749, LOC104809499, LOC104815956, LOC104801100, LOC104814127, LOC104798536, LOC104813088, LOC104815293, LOC104812712, LOC104802174, LOC104822255, LOC104822607, LOC104810695, LOC104806410, LOC104810882, LOC104815571, LOC104826951,
LOC104802972, LOC104804544, LOC104824502, LOC104801396, LOC104813598, LOC104825999, LOC104814163, LOC104819737, LOC104798514, LOC104817195, LOC104806281, LOC104805873, LOC104822152, LOC104819505, LOC104822307, LOC104822757, LOC104814556, LOC104812494, LOC104825667, LOC104799735, LOC104800147, LOC104820615, LOC104813120, LOC104802630, LOC104822588,
LOC104825640, LOC104814433, LOC104814553, LOC104801958, LOC104821784, LOC104810437, LOC104819283, LOC104816948, LOC104798783, LOC104807678, LOC104827544, LOC104803669, LOC104805889, LOC104802306, LOC104818323, LOC104810606, LOC104799996, LOC104814414, LOC104799574, LOC104804989, LOC104806898, LOC104820639, LOC104802829, LOC104810199, LOC104800268,
LOC104822194, LOC104815840, LOC104827299, LOC104807556, LOC104819123, LOC104826156, LOC104814436, LOC104823412, LOC104805035, LOC104824792, LOC104822141, LOC104814932, LOC104811079, LOC104799681, LOC104817613, LOC104809637, LOC104816244, LOC104811009, LOC104811689, LOC104804963, LOC104811134, LOC104806088, LOC104814718, LOC104800722, LOC104817866,
LOC104807243, LOC104816261, LOC104826090, LOC104815848, LOC104802723, LOC104817379, LOC104819964, LOC104826560, LOC104802017, LOC104814279, LOC104823266, LOC104821321, LOC104815539, LOC104813692, LOC104815577, LOC104816061, LOC104825080, LOC104812875, LOC104820309, LOC104822189, LOC104814601, LOC104811597, LOC104825347, LOC104807547, LOC104822557,
LOC104815824, LOC104802700, LOC104804957, LOC104810197, LOC104798636, LOC104808839, LOC104801908, LOC104819543, LOC104816676, LOC104810039, LOC104802724, LOC104804594, LOC104809850, LOC104798347, LOC104799643, LOC104810676, LOC104814682, LOC104812241, LOC104821345, LOC104801075, LOC104822873, LOC104811007, LOC104807782, LOC104826495, LOC104799293,
LOC104816315, LOC104806436, LOC104805721, LOC104822418, LOC104801889, LOC104798891, LOC104818690, LOC104825770, LOC104804891, LOC104808049, LOC104802071, LOC104817098, LOC104799698, LOC104806843, LOC104826328, LOC104801326, LOC104811836, LOC104808862, LOC104801745, LOC104820391, LOC104812172, LOC104809125, LOC104819879, LOC104808314, LOC104819243,
LOC104827384, LOC104801726, LOC104807300, LOC104802308, LOC104805066, LOC104818820, LOC104814153, LOC104820498, LOC104801249, LOC104809607, LOC104814908, LOC104817449, LOC104816439, LOC104801246, LOC104812735, LOC104816965, LOC104816950, LOC104825953, LOC104820695, LOC104807002, LOC104826209, LOC104802049, LOC104817759, LOC104801942, LOC104817282,
LOC104798438, LOC104813339, LOC104819628, LOC104801823, LOC104822645, TRNAR-UCU, LOC104815934, LOC104810828, LOC104807157, LOC104814747, LOC104805593, LOC104802661, LOC104815687, LOC104800118, LOC104825745, LOC104825535, LOC104824788, LOC104800053, LOC104800058, LOC104812246, LOC104804405, LOC104826320, LOC104821339, LOC104824165, LOC104824213,
LOC104802577, LOC104818576, LOC104806452, LOC104821332, LOC104822079, LOC104799360, LOC104809702, LOC104812342, LOC104823157, LOC104821378, LOC104823958, LOC104801425, LOC104801349, LOC104801243, LOC104810461, TRNAP-CGG, LOC104813241, LOC104813321, LOC104823088, LOC104814172, LOC104814377, LOC104818528, LOC104822515, LOC104817480, LOC104806890,
LOC104814392, LOC104817574, LOC104799527, LOC104801259, LOC104825508, LOC104814524, LOC104816829, LOC104810835, LOC104816681, LOC104804927, LOC104814992, LOC104814861, LOC104808236, LOC104823230, LOC104799319, LOC104811314, LOC104798337, LOC104815962, LOC104827221, LOC104827680, LOC104810732, LOC104820169, LOC104810581, LOC104804215, LOC104817338,
LOC104815664, LOC104799037, LOC104818697, LOC104808680, LOC104805140, LOC104801217, LOC104800261, LOC104807434, LOC104821733, LOC104820024, LOC104807837, LOC104815420, LOC104815655, LOC104802148, LOC104816576, LOC104816183, LOC104819520, LOC104801784, LOC104800129, LOC104815925, LOC104804216, LOC104809767, LOC104801102, LOC104823926, LOC104811825,
LOC104822216, LOC104817324, LOC104814128, LOC104800689, LOC104815800, LOC104815282, LOC104805120, LOC104804621, LOC104814947, LOC104818413, LOC104798352, LOC104803389, LOC104820165, LOC104805174, LOC104815866, LOC104827007, LOC104804602, LOC104809414, LOC104819343, LOC104800003, LOC104818809, LOC104822594, LOC104799895, LOC104800025, LOC104804954,
LOC104826327, LOC104819218, LOC104818529, LOC104798567, LOC104809029, LOC104816471, LOC104817376, LOC104820475, LOC104811734, LOC104820599, LOC104808882, LOC104812266, LOC104807248, LOC104819297, LOC104818698, LOC104800914, LOC104809366, LOC104823056, LOC104808217, LOC104820006, LOC104804490, LOC104805324, LOC104807027, LOC104826570, LOC104801634,
LOC104826295, LOC104800187, LOC104820266, LOC104814645, LOC104820180, LOC104825984, LOC104805179, LOC104811803, LOC104802883, LOC104825656, LOC104809180, LOC104821578, LOC104817827, LOC104820247, LOC104819473, LOC104820741, LOC104812393, LOC104811622, LOC104809912, LOC104804047, LOC104806854, LOC104806412, LOC104807679, LOC104816870, LOC104801627,
LOC104827168, LOC104820773, LOC104804936, LOC104799777, LOC104812269, LOC104820893, LOC104805958, LOC104808248, LOC104821557, LOC104801390, LOC104820891, LOC104822259, LOC104814203, LOC104798428, LOC104820427, LOC104807843, LOC104817238, LOC104825546, LOC104800913, LOC104817358, LOC104812303, LOC104812358, LOC104800705, LOC104809208, LOC104800108,
LOC104814817, LOC104798696, LOC104810757, LOC104799610, LOC104802753, LOC104818050, LOC104812726, LOC104800579, LOC104824180, TRNAG-GCC, LOC104803824, LOC104809861, LOC104821450, LOC104823409, LOC104824520, LOC104821611, LOC104806666, LOC104809761, LOC104826175, LOC104824304, LOC104814542, LOC104820080, LOC104804015, LOC104804052, LOC104817482,
LOC104806876, LOC104810812, LOC104811797, LOC104806119, LOC104815917, LOC104799861, LOC104816646, LOC104827676, LOC104824825, LOC104820256, LOC104822371, LOC104816806, LOC104822304, LOC104808339, LOC104801573, LOC104815779, LOC104826916, LOC104805792, LOC104816798, LOC104803641, LOC104804092, LOC104814390, LOC104812445, LOC104813400, LOC104822747,
LOC104814486, LOC104815816, LOC104807806, LOC104818724, LOC104820969, LOC104812431, LOC104806770, LOC104810982, LOC104824267, LOC104813246, LOC104814358, LOC104803093, LOC104799498, LOC104809280, LOC104811392, LOC104811912, LOC104809238, LOC104801105, LOC104798835, LOC104806068, LOC104800585, LOC104807777, LOC104801824, LOC104818807, LOC104807022,
LOC104798793, LOC104801786, LOC104821232, LOC104811571, LOC104827575, LOC104815419, LOC104814687, LOC104807893, LOC104807348, LOC104823332, LOC104819541, LOC104809576, LOC104812293, LOC104818987, LOC104824575, LOC104821875, LOC104821175, LOC104803157, LOC104815541, LOC104802771, LOC104807401, TRNAN-GUU, LOC104814399, LOC104811737, LOC104809476,
LOC104800582, LOC104821950, LOC104812904, LOC104827269, LOC104818635, LOC104824701, LOC104814497, LOC104818101, LOC104811499, LOC104824586, LOC104826129, LOC104824173, LOC104800610, LOC104826871, LOC104823691, LOC104806454, LOC104806146, LOC104821070, LOC104804044, LOC104815686, LOC104827094, LOC104802189, LOC104806998, LOC104813679, LOC104798338,
LOC104802102, LOC104823089, LOC104817648, LOC104804220, LOC104808836, LOC104808337, LOC104809908, LOC104809088, LOC104820341, LOC104821641, LOC104802091, LOC104821798, LOC104827203, LOC104807029, LOC104827333, LOC104822438, LOC104827204, LOC104827071, LOC104811309, LOC104827689, LOC104812385, LOC104815213, LOC104815645, LOC104811278, LOC104798968,
LOC104816993, LOC104813839, LOC104799165, LOC104819120, LOC104823150, LOC104799874, LOC104814993, LOC104801613, LOC104814729, LOC104806011, LOC104817608, LOC104812383, LOC104825500, LOC104808878, LOC104827248, LOC104818372, LOC104805095, LOC104807781, LOC104813540, LOC104816210, LOC104812727, LOC104803849, LOC104807432, LOC104800002, LOC104808908,
LOC104827226, LOC104813289, LOC104808590, LOC104826359, LOC104823283, LOC104813433, LOC104809254, LOC104820866, LOC104820792, LOC104805628, LOC104810189, LOC104799734, LOC104824478, LOC104800169, LOC104802233, LOC104823845, LOC104806478, LOC104800026, LOC104800081, LOC104823110, LOC104826590, TRNAV-UAC, LOC104799432, LOC104804357, LOC104822191,
LOC104815183, LOC104822752, LOC104820012, LOC104822636, LOC104821635, LOC104800043, LOC104800625, LOC104824456, LOC104818550, LOC104825913, LOC104822930, LOC104804920, LOC104808558, LOC104802132, LOC104807515, LOC104807908, LOC104822111, LOC104802952, LOC104812901, LOC104817795, LOC104803501, LOC104809493, LOC104825367, LOC104827603, LOC104827512,
LOC104813436, LOC104803487, LOC104805045, LOC104820026, LOC104811214, LOC104810140, LOC104817129, LOC104806847, LOC104814340, LOC104803288, LOC104815890, LOC104803422, LOC104824542, LOC104810927, LOC104817851, LOC104825740, LOC104815409, LOC104821314, LOC104824005, LOC104826450, LOC104811089, LOC104802417, LOC104809332, LOC104827244, LOC104804453,
LOC104813262, LOC104817843, LOC104801136, LOC104817699, LOC104808234, LOC104807325, LOC104813308, LOC104822973, LOC104812420, LOC104827730, LOC104816783, LOC104802973, LOC104806431, LOC104811914, LOC104821607, LOC104821723, LOC104801636, LOC104807596, LOC104808029, LOC104823737, LOC104818311, LOC104798717, LOC104816043, LOC104810439, LOC104805600,
LOC104816407, LOC104805071, LOC104798501, LOC104799172, LOC104822826, LOC104804660, LOC104818342, LOC104801138, LOC104813054, LOC104813057, LOC104799071, LOC104808675, LOC104820291, LOC104826466, LOC104822816, LOC104826594, LOC104813928, LOC104823998, LOC104803418, LOC104806793, LOC104808150, LOC104815512, LOC104815549, LOC104799069, LOC104825163,
LOC104816115, LOC104813330, LOC104798799, LOC104821134, LOC104827406, LOC104826343, LOC104808673, LOC104813019, LOC104804545, LOC104818525, LOC104818524, LOC104805314, LOC104800270, LOC104819487, LOC104812440, LOC104806035, LOC104799711, LOC104816596, LOC104818935, LOC104811431, LOC104799026, LOC104819507, LOC104810939, LOC104812580, LOC104817614,
LOC104804853, LOC104816595, LOC104804075, LOC104822501, LOC104810778, LOC104819151, LOC104813675, LOC104816542, LOC104815451, LOC104815464, LOC104816903, LOC104813682, LOC104813459, LOC104810610, LOC104822163, LOC104800289, LOC104808439, LOC104810951, LOC104798643, LOC104802225, LOC104800779, LOC104818879, LOC104821299, LOC104804649, LOC104820618,
LOC104810649, LOC104811266, LOC104805050, LOC104816041, LOC104800445, LOC104827750, LOC104821884, LOC104814197, LOC104809986, LOC104798910, LOC104805442, LOC104815408, LOC104803923, LOC104799044, LOC104800624, LOC104811241, LOC104816378, LOC104825333, LOC104813623, LOC104813015, LOC104809664, LOC104813680, LOC104821496, LOC104812545, LOC104808225,
LOC104827762, LOC104799424, LOC104826498, TRNAL-UAG, LOC104822411, LOC104826378, TRNAL-CAG, LOC104805768, LOC104807736, LOC104807798, LOC104805007, LOC104800505, LOC104809117, LOC104806664, LOC104818382, LOC104816077, LOC104812617, LOC104807382, LOC104800343, LOC104823801, LOC104816254, LOC104820852, LOC104823022, LOC104811267, LOC104804504,
LOC104802463, LOC104819818, LOC104820562, LOC104810973, LOC104818222, LOC104810358, LOC104801027, LOC104818699, LOC104811754, LOC104811322, LOC104802035, LOC104823245, LOC104804835, LOC104827365, LOC104806469, LOC104808272, LOC104821532, LOC104817045, LOC104814134, LOC104804636, LOC104820629, LOC104798516, LOC104803237, LOC104812260, LOC104809759,
LOC104820894, LOC104806275, LOC104817830, LOC104823863, LOC104827174, LOC104817202, LOC104815873, LOC104811652, LOC104820717, LOC104819377, LOC104802606, LOC104811760, LOC104816479, LOC104803224, LOC104819092, LOC104812709, LOC104811569, LOC104820564, LOC104800854, LOC104814805, LOC104823118, LOC104811144, LOC104826093, LOC104809683, LOC104803725,
LOC104815702, LOC104821307, LOC104809541, LOC104818693, LOC104799492, LOC104824070, LOC104827482, LOC104814441, LOC104806284, LOC104802099, LOC104804787, LOC104806989, LOC104799357, LOC104800474, LOC104802478, LOC104809537, LOC104817040, LOC104819239, LOC104816480, LOC104799479, LOC104827324, LOC104822807, LOC104812128, LOC104817467, LOC104813037,
LOC104812366, LOC104808760, LOC104800401, LOC104809940, LOC104804553, LOC104804933, LOC104826388, LOC104826473, LOC104818821, LOC104811155, LOC104812403, LOC104824266, LOC104802216, LOC104813217, LOC104801441, LOC104817917, LOC104806167, LOC104817294, LOC104810181, TRNAR-UCG, LOC104798582, LOC104806371, LOC104808496, LOC104806447, LOC104818848,
LOC104818551, LOC104826959, LOC104806101, LOC104825877, LOC104806987, LOC104816617, LOC104807361, LOC104809471, LOC104808152, LOC104798624, LOC104818648, LOC104801866, LOC104803013, LOC104810588, LOC104816449, LOC104801295, LOC104801442, LOC104818726, LOC104811800, LOC104802750, LOC104826718, LOC104824539, LOC104808488, LOC104819392, LOC104814572,
LOC104804305, LOC104805533, LOC104819839, LOC104815461, LOC104820367, LOC104806882, LOC104807835, LOC104806278, LOC104821850, LOC104824526, LOC104807246, LOC104811566, LOC104808676, LOC104800838, LOC104820450, LOC104815093, LOC104799670, LOC104811098, LOC104800275, LOC104806723, LOC104824580, LOC104821238, LOC104825785, LOC104821275, LOC104803886,
LOC104821691, LOC104799576, LOC104802288, LOC104807411, LOC104817491, LOC104826853, LOC104811789, LOC104799312, LOC104810514, LOC104810418, LOC104819250, LOC104810322, LOC104813206, LOC104802614, LOC104813263, LOC104824146, LOC104819676, LOC104827041, LOC104808210, LOC104809841, LOC104805635, LOC104805049, LOC104810388, LOC104818759, LOC104810609,
LOC104799193, LOC104810580, LOC104809808, LOC104802562, LOC104819641, LOC104820402, LOC104801943, LOC104813426, LOC104805372, LOC104810198, LOC104812111, LOC104818060, LOC104804053, LOC104825426, LOC104825143, LOC104820142, LOC104806624, LOC104801409, LOC104801995, LOC104809738, LOC104815543, LOC104814021, LOC104819203, LOC104816457, TRNAL-AAG,
LOC104808285, LOC104808491, LOC104805746, LOC104822952, LOC104800433, LOC104799103, LOC104812386, LOC104813189, LOC104826779, LOC104800771, LOC104812443, LOC104819974, LOC104802568, LOC104800031, LOC104814425, LOC104808545, LOC104799548, LOC104826342, LOC104824410, LOC104824571, LOC104813023, LOC104814391, LOC104818025, LOC104800539, LOC104813589,
LOC104824587, LOC104812345, LOC104799781, LOC104823473, LOC104823539, LOC104820446, LOC104822637, LOC104802292, LOC104806778, LOC104803967, LOC104827136, LOC104815945, LOC104798669, LOC104803026, LOC104820939, LOC104812093, LOC104816522, LOC104824081, LOC104810690, LOC104809095, LOC104813642, LOC104808420, LOC104817405, LOC104798871, LOC104805532,
LOC104802684, LOC104808474, LOC104798452, LOC104821620, LOC104817206, LOC104810890, LOC104805726, LOC104821261, LOC104804458, LOC104822247, LOC104807365, LOC104827686, LOC104804346, LOC104812917, LOC104817556, TRNAK-UUU, TRNAA-UGC, LOC104807800, LOC104815946, LOC104799862, LOC104808338, LOC104802837, LOC104825973, LOC104811802, LOC104804096,
LOC104817486, LOC104805931, LOC104816495, LOC104827506, LOC104824078, LOC104811109, LOC104806521, LOC104813000, LOC104811624, LOC104822237, LOC104827157, LOC104800122, LOC104802045, LOC104814481, LOC104813866, LOC104808081, LOC104815280, LOC104812195, LOC104810065, LOC104799900, LOC104815877, LOC104814138, LOC104818349, LOC104819308, LOC104812495,
LOC104805096, LOC104811817, LOC104806202, LOC104809847, LOC104811628, LOC104801355, LOC104822286, LOC104819037, LOC104802901, LOC104806404, LOC104825096, LOC104809453, LOC104798961, LOC104826077, LOC104817837, LOC104810298, LOC104824882, LOC104810360, LOC104823654, LOC104823959, LOC104810247, LOC104800133, LOC104820538, LOC104809076, LOC104798898,
LOC104820500, LOC104824596, LOC104817232, LOC104822015, LOC104809096, LOC104802244, LOC104815756, LOC104821013, LOC104811635, LOC104800344, LOC104819441, LOC104810220, LOC104816740, LOC104802830, LOC104825390, LOC104825896, LOC104811013, LOC104817489, LOC104805378, LOC104799785, LOC104824663, LOC104815013, LOC104798467, LOC104815802, LOC104810770,
LOC104809264, LOC104825141, LOC104813851, LOC104810229, LOC104804639, LOC104825915, LOC104802664, LOC104817102, LOC104815292, LOC104817671, LOC104826285, LOC104799340, LOC104803555, LOC104823113, LOC104820199, LOC104817645, LOC104815349, LOC104817267, LOC104826621, LOC104820784, LOC104801638, LOC104803407, LOC104807092, LOC104809956, LOC104816628,
LOC104809127, LOC104805306, LOC104817101, LOC104802180, LOC104814860, LOC104823423, LOC104807171, LOC104818136, LOC104812881, LOC104801517, LOC104814003, LOC104823925, LOC104821625, LOC104806332, LOC104798612, LOC104809691, LOC104814263, LOC104806400, LOC104818670, TRNAS-GCU, LOC104809323, LOC104802009, LOC104808309, LOC104818625, LOC104820568,
LOC104826287, LOC104813238, LOC104807805, LOC104807540, LOC104803544, LOC104818397, LOC104823498, LOC104808422, LOC104827310, LOC104820052, LOC104808796, LOC104824230, LOC104813457, LOC104802642, LOC104809996, LOC104824556, LOC104823610, LOC104810014, LOC104801814, LOC104822118, LOC104803230, LOC104822853, LOC104805397, LOC104824314, LOC104819748,
LOC104827407, LOC104813473, LOC104803204, LOC104816616, LOC104824089, LOC104822208, LOC104802554, LOC104825567, LOC104819500, LOC104811203, LOC104808792, LOC104818978, LOC104821198, LOC104802993, LOC104809988, LOC104817370, LOC104816667, LOC104809994, LOC104819558, LOC104826735, LOC104798553, LOC104802731, LOC104822776, LOC104819319, LOC104798886,
LOC104800806, LOC104818048, LOC104814065, LOC104811090, LOC104808256, LOC104824487, LOC104824163, LOC104816739, LOC104816271, LOC104806901, LOC104818291, LOC104806669, LOC104804674, LOC104818118, LOC104803894, LOC104820811, LOC104815949, LOC104803766, LOC104813086, LOC104824561, LOC104803067, LOC104816201, LOC104818804, LOC104819825, LOC104809498,
LOC104809783, LOC104818117, LOC104805194, LOC104816369, LOC104822803, LOC104820620, LOC104826174, LOC104806519, LOC104820317, LOC104824720, LOC104807328, LOC104804635, LOC104818031, LOC104806773, LOC104824889, LOC104821568, LOC104825147, LOC104818887, LOC104820359, TRNAT-CGU, LOC104826138, LOC104805142, LOC104801065, LOC104824968, LOC104802638,
LOC104799186, LOC104823242, LOC104815796, LOC104823315, LOC104808222, LOC104823582, LOC104800303, LOC104801216, LOC104803427, LOC104813673, LOC104817791, LOC104826574, LOC104820360, LOC104810873, LOC104827059, LOC104800906, LOC104816021, LOC104809536, LOC104819325, LOC104824662, LOC104825399, LOC104827045, LOC104818129, LOC104806464, LOC104811834,
LOC104800132, LOC104816141, LOC104823130, LOC104819865, LOC104827193, LOC104818841, LOC104815674, LOC104817780, LOC104811915, LOC104815152, LOC104804513, LOC104821381, LOC104809939, LOC104827387, LOC104801453, LOC104824784, LOC104825781, LOC104813583, LOC104818224, LOC104813597, TRNAQ-CUG, LOC104815190, LOC104806181, LOC104803144, LOC104824245,
LOC104821642, LOC104801809, LOC104814697, LOC104821346, LOC104822680, LOC104827273, LOC104802969, LOC104819003, LOC104826938, LOC104814395, LOC104804296, LOC104803891, LOC104801910, TRNAD-GUC, LOC104803961, LOC104824332, LOC104806337, LOC104827684, LOC104820118, LOC104807099, LOC104800630, LOC104826984, LOC104798918, LOC104804786, LOC104799706,
LOC104804659, LOC104807487, LOC104813864, LOC104805946, LOC104813960, LOC104826819, LOC104823593, LOC104801934, LOC104808471, LOC104824888, LOC104802671, LOC104813521, LOC104808437, LOC104820152, LOC104820173, LOC104814910, LOC104800364, LOC104807490, LOC104798565, LOC104803392, LOC104824219, LOC104801526, LOC104798939, LOC104805972, LOC104800760,
LOC104811743, LOC104827106, LOC104811076, LOC104821218, LOC104806757, LOC104806490, LOC104824744, LOC104804949, LOC104825531, LOC104821870, LOC104798940, LOC104816263, LOC104807030, LOC104814493, LOC104808074, LOC104803896, LOC104822614, LOC104808196, LOC104805714, LOC104818315, LOC104807005, LOC104809239, LOC104799825, LOC104806752, LOC104813756,
LOC104816823, LOC104818511, LOC104814957, LOC104814415, LOC104817240, LOC104815831, LOC104823012, LOC104826137, LOC104812781, LOC104816501, LOC104802241, LOC104812472, LOC104819302, LOC104806168, LOC104800007, LOC104817399, LOC104805865, LOC104807819, LOC104811148, LOC104801705, LOC104808924, LOC104807905, LOC104806372, LOC104825081, LOC104805008,
LOC104819168, LOC104822616, LOC104825747, LOC104826622, LOC104825965, LOC104825430, LOC104818325, LOC104827710, LOC104803452, LOC104818065, LOC104827264, LOC104814123, LOC104815042, LOC104808854, LOC104810698, LOC104806747, LOC104799179, LOC104801231, LOC104804253, LOC104808585, LOC104817441, LOC104804833, LOC104807435, LOC104820574, LOC104802919,
LOC104798566, LOC104818634, LOC104813780, LOC104804973, LOC104807968, LOC104812557, LOC104799704, LOC104821250, LOC104819277, LOC104814980, LOC104815283, LOC104804681, LOC104825074, LOC104809569, LOC104824830, LOC104812206, LOC104816364, LOC104824813, LOC104815927, LOC104826998, LOC104813097, LOC104800580, LOC104801687, LOC104810401, LOC104807615,
LOC104802276, LOC104815942, LOC104825510, LOC104827573, LOC104801471, LOC104816949, LOC104811916, LOC104824393, LOC104826162, LOC104825662, LOC104812711, LOC104814364, LOC104803060, LOC104809922, LOC104808925, LOC104806897, LOC104809176, LOC104810390, LOC104809639, LOC104802338, LOC104809952, LOC104826288, LOC104825377, LOC104806908, LOC104807789,
LOC104817555, LOC104826056, LOC104808512, LOC104826794, LOC104816390, LOC104820087, LOC104824683, LOC104824519, LOC104817744, LOC104812528, LOC104813249, LOC104799263, LOC104812828, LOC104800388, LOC104816064, LOC104817118, LOC104825575, LOC104816054, LOC104814812, LOC104812070, LOC104803081, LOC104799158, LOC104809769, LOC104812277, LOC104813041,
LOC104815204, LOC104816649, LOC104811641, LOC104826795, LOC104803327, LOC104800557, LOC104824002, LOC104815738, LOC104822287, LOC104821362, LOC104821435, LOC104823649, LOC104802756, LOC104807098, LOC104798879, LOC104815254, LOC104803203, LOC104819337, LOC104813771, LOC104806022, LOC104804711, LOC104816453, LOC104812833, LOC104810481, LOC104822522,
LOC104803185, LOC104819059, LOC104803734, LOC104824682, LOC104800448, LOC104809543, LOC104801180, LOC104813290, LOC104810763, LOC104827511, LOC104822770, LOC104827325, LOC104804141, LOC104822219, LOC104804526, LOC104804642, LOC104819643, LOC104802157, LOC104805557, LOC104820034, LOC104798820, LOC104811181, LOC104817046, LOC104818502, LOC104818702,
LOC104827234, LOC104826435, LOC104816933, LOC104822142, LOC104803748, LOC104813186, LOC104808004, LOC104808472, LOC104809684, LOC104823772, LOC104827484, LOC104808716, LOC104803054, LOC104822891, LOC104803186, LOC104808752, LOC104819994, LOC104822928, LOC104812455, LOC104802905, LOC104812364, LOC104827002, LOC104803306, LOC104808974, LOC104820248,
LOC104807579, LOC104826462, LOC104816611, LOC104813337, LOC104807526, LOC104824691, LOC104819826, LOC104807245, LOC104820871, LOC104825419, LOC104808069, LOC104820324, LOC104811413, LOC104817947, LOC104815887, LOC104800134, LOC104804629, LOC104806018, LOC104812551, LOC104811676, LOC104803413, LOC104822653, LOC104800415, LOC104798619, LOC104813028,
LOC104811311, LOC104817465, LOC104822072, LOC104799647, LOC104820439, LOC104815582, LOC104812562, LOC104807990, LOC104815987, LOC104805583, LOC104804784, LOC104800940, LOC104821391, LOC104813174, LOC104801988, LOC104804234, LOC104817652, LOC104816149, LOC104808170, LOC104804967, LOC104803889, LOC104813794, LOC104802209, LOC104805005, LOC104803002,
LOC104803527, LOC104814658, LOC104800376, LOC104826764, LOC104805624, LOC104813230, LOC104809028, LOC104820637, LOC104804221, LOC104798668, LOC104820766, LOC104812321, LOC104814405, LOC104818482, LOC104818295, LOC104809858, LOC104800012, LOC104804430, LOC104816332, LOC104826023, LOC104820265, LOC104825348, LOC104805943, LOC104812999, LOC104798425,
LOC104819180, LOC104800761, LOC104816377, LOC104805126, LOC104826477, LOC104812400, LOC104821018, LOC104818606, LOC104806233, LOC104819422, LOC104799727, LOC104815663, LOC104802355, LOC104824312, LOC104820701, LOC104810974, LOC104804195, LOC104811054, LOC104818440, LOC104813014, LOC104820825, LOC104824227, TRNAH-GUG, LOC104822178, LOC104798583,
LOC104799102, LOC104807464, LOC104804586, LOC104825010, LOC104818917, LOC104800368, LOC104798687, LOC104822234, LOC104803693, LOC104799328, LOC104800969, LOC104825236, LOC104799049, LOC104818530, LOC104812110, LOC104818446, LOC104804515, LOC104817662, TRNAE-UUC, LOC104805158, LOC104811372, LOC104817561, LOC104819293, LOC104817825, LOC104817484,
LOC104823508, LOC104807971, LOC104820403, LOC104801936, LOC104803393, LOC104808048, LOC104814180, LOC104825868, LOC104825507, LOC104814573, LOC104804519, LOC104813351, LOC104801053, LOC104815753, LOC104824541, LOC104809879, LOC104801709, LOC104808294, LOC104826661, LOC104813453, LOC104803340, LOC104799222, LOC104815612, LOC104816202, LOC104824572,
LOC104811593, LOC104821795, LOC104801674, LOC104822937, LOC104804222, LOC104798526, LOC104823209, LOC104803986, LOC104799770, LOC104815163, LOC104823600, LOC104809392, LOC104817259, LOC104817586, LOC104815226, LOC104806390, LOC104814397, LOC104827218, LOC104807895, LOC104813748, LOC104808581, LOC104816135, LOC104810213, LOC104809905, LOC104823090,
LOC104807145, LOC104820815, LOC104809169, LOC104817701, LOC104825030, LOC104805348, LOC104798966, LOC104825657, LOC104812790, LOC104804058, LOC104813438, LOC104817965, LOC104825027, LOC104819326, LOC104815338, LOC104816645, LOC104810446, LOC104813923, LOC104802878, LOC104812476, LOC104823961, LOC104806376, LOC104804180, LOC104811557, LOC104825098,
LOC104815926, LOC104802245, LOC104810272, LOC104826717, LOC104819410, LOC104819448, LOC104804935, LOC104825338, LOC104812170, LOC104827571, LOC104811588, LOC104811326, LOC104807275, LOC104815902, LOC104814037, LOC104815851, LOC104812199, LOC104816068, LOC104805653, LOC104807700, LOC104819161, LOC104813274, LOC104799627, LOC104805159, LOC104802342,
LOC104822164, LOC104803905, LOC104798831, LOC104827477, LOC104818781, LOC104812820, LOC104815941, LOC104824807, LOC104800472, LOC104806507, LOC104826008, LOC104806229, LOC104800752, LOC104822124, LOC104812043, LOC104821967, LOC104813313, LOC104814664, LOC104801929, LOC104826630, LOC104815886, LOC104827015, LOC104806309, LOC104826727, LOC104802427,
LOC104812613, LOC104805555, LOC104803779, LOC104807036, LOC104807851, LOC104801741, LOC104801873, LOC104820654, LOC104816093, LOC104825810, LOC104813519, LOC104806344, LOC104810297, LOC104822871, LOC104803717, LOC104803031, LOC104823025, LOC104818068, LOC104821721, LOC104827485, LOC104810938, LOC104814785, LOC104809048, LOC104805063, LOC104810489,
LOC104810405, LOC104811227, LOC104820313, LOC104800871, LOC104800726, LOC104798694, LOC104827083, LOC104823244, LOC104812182, LOC104807147, LOC104809348, LOC104825321, LOC104826504, LOC104801523, LOC104817335, LOC104812645, LOC104800561, LOC104808203, LOC104827304, LOC104799164, LOC104820387, LOC104824191, LOC104807650, TRNAS-AGA, LOC104826802,
LOC104806089, LOC104815237, LOC104818290, LOC104820010, LOC104823162, LOC104815360, LOC104820096, LOC104801952, LOC104802387, LOC104811004, LOC104813568, LOC104802330, LOC104819327, LOC104824259, LOC104818515, LOC104799146, LOC104805564, LOC104827073, LOC104820325, LOC104816441, LOC104821955, LOC104811230, LOC104814284, LOC104799042, LOC104817738,
LOC104824299, LOC104819248, LOC104816286, LOC104807125, LOC104803085, LOC104807538, LOC104810025, LOC104821388, LOC104821586, LOC104821046, LOC104824684, LOC104813268, LOC104823112, LOC104822370, LOC104818184, LOC104806990, LOC104810394, LOC104819284, LOC104820980, LOC104819620, LOC104802068, LOC104805240, LOC104818825, LOC104801250, LOC104804511,
LOC104811073, LOC104806485, LOC104816384, LOC104813279, LOC104801707, LOC104809337, LOC104809302, LOC104805806, LOC104825380, LOC104812931, LOC104820549, LOC104800696, LOC104809077, LOC104803553, LOC104801999, LOC104824886, LOC104798752, LOC104798944, LOC104822929, LOC104814570, LOC104801673, LOC104816746, LOC104820721, LOC104818659, LOC104824671,
LOC104823736, LOC104820563, LOC104821157, LOC104821572, LOC104803546, LOC104814679, LOC104825714, LOC104818042, LOC104807162, LOC104799951, LOC104802228, LOC104827540, LOC104816150, LOC104821360, LOC104811211, LOC104812869, LOC104808421, LOC104811502, LOC104811542, LOC104813208, LOC104822805, LOC104826200, LOC104802567, LOC104826544, LOC104805722,
LOC104812964, LOC104814951, LOC104806409, LOC104799036, LOC104827668, LOC104820651, LOC104799464, LOC104814694, LOC104811407, LOC104827453, LOC104807794, LOC104798372, LOC104815853, LOC104820748, LOC104815477, LOC104822652, LOC104801154, LOC104817720, LOC104801576, LOC104811801, LOC104804859, LOC104801850, LOC104799598, LOC104809542, LOC104805592,
LOC104826502, LOC104819724, LOC104808340, LOC104807987, LOC104818170, LOC104823908, LOC104818544, LOC104799941, LOC104824460, LOC104809818, LOC104811887, LOC104816539, LOC104804727, LOC104807621, LOC104818572, LOC104808880, LOC104818254, LOC104808223, LOC104817950, LOC104801408, LOC104825280, LOC104807363, LOC104816601, LOC104810059, LOC104816619,
LOC104803556, LOC104801647, LOC104808568, LOC104809760, LOC104817493, LOC104804883, LOC104805175, LOC104806014, LOC104810829, LOC104807500, LOC104807722, LOC104821913, LOC104811514, LOC104803234, LOC104826024, LOC104821506, LOC104818860, LOC104817312, LOC104807051, LOC104800525, LOC104826865, LOC104800403, LOC104821384, LOC104805267, LOC104817439,
LOC104826889, LOC104823741, LOC104820092, LOC104808466, LOC104799460, LOC104820979, LOC104813336, LOC104814892, LOC104808927, LOC104819036, LOC104827314, LOC104820377, LOC104806791, LOC104812357, LOC104826170, LOC104801801, LOC104799894, LOC104823526, LOC104827745, LOC104801129, LOC104801653, LOC104798371, LOC104822674, LOC104822989, LOC104827741,
LOC104822098, LOC104820724, LOC104802930, LOC104802037, LOC104818130, LOC104803135, LOC104816269, LOC104806189, LOC104804531, LOC104800907, LOC104807459, LOC104826748, LOC104808763, LOC104826391, LOC104800957, LOC104817517, LOC104809335, LOC104815799, LOC104807880, LOC104817826, LOC104823325, LOC104815392, LOC104806289, LOC104809967, LOC104824971,
LOC104806530, LOC104807657, LOC104818832, LOC104807474, LOC104814052, LOC104812765, LOC104822519, LOC104799764, LOC104810330, LOC104815867, LOC104816314, LOC104820924, LOC104799144, LOC104827705, LOC104825200, LOC104809859, LOC104807107, LOC104812013, LOC104816658, LOC104810156
